L-phenylalanine degradation in Calyptomena viridis

Class: Amino-acid degradation. Proteins placed by automatic annotation (unreviewed entries).

Sub-pathway: acetoacetate and fumarate from L-phenylalanine
Step 1 of 6: phenylalanine 4-monooxygenase (EC 1.14.16.1). Genes: Pah (CALVIR_R11711, A0A851CK89)
  (6R)-L-erythro-5,6,7,8-tetrahydrobiopterin + L-phenylalanine + O2 = (4aS,6R)-4a-hydroxy-L-erythro-5,6,7,8-tetrahydrobiopterin + L-tyrosine [RHEA:20273]
Step 2 of 6: tyrosine transaminase (EC 2.6.1.5); aromatic-amino-acid transaminase (EC 2.6.1.57). Genes: Tat (CALVIR_R06258, A0A851CFK9)
  L-tyrosine + 2-oxoglutarate = 3-(4-hydroxyphenyl)pyruvate + L-glutamate [RHEA:15093]
Step 4 of 6: homogentisate 1,2-dioxygenase (EC 1.13.11.5). Genes: Hgd (CALVIR_R05046, A0A851CRX1)
  homogentisate + O2 = 4-maleylacetoacetate + H(+) [RHEA:15449]
Step 5 of 6: maleylacetoacetate isomerase (EC 5.2.1.2); glutathione transferase (EC 2.5.1.18). Genes: Gstz1 (CALVIR_R05617, A0A851CDI5)
  4-maleylacetoacetate = 4-fumarylacetoacetate [RHEA:14817]
  RX + glutathione = an S-substituted glutathione + a halide anion + H(+) [RHEA:16437]
Step 6 of 6: fumarylacetoacetase (EC 3.7.1.2). Genes: Fah (CALVIR_R12875, A0A851CMA3)
  4-fumarylacetoacetate + H2O = acetoacetate + fumarate + H(+) [RHEA:10244]
